EMBL GEMs Alkalispirochaeta odontotermitis JC202: Glycolysis / Gluconeogenesis
Organism: Alkalispirochaeta odontotermitis JC202
20 reactions and 26 genes.
The model file names no subsystems; reactions are grouped by the subsystem or pathway that their identifiers have in BiGG, VMH, KEGG or MetaCyc, so a group may be only a fragment of its pathway.

reaction | equation | compartment | EC | gene rule | PMID
Enolase | D-Glycerate 2-phosphate ⇌ H2O + Phosphoenolpyruvate | cytosol | 4.2.1.11 | WP_037564057.1 | -
Pyruvate kinase | ADP + H+ + Phosphoenolpyruvate → ATP + Pyruvate | cytosol | 2.7.1.40 | WP_037561496.1 or WP_037564814.1 | -
Pyruvate dehydrogenase | CoA + NAD+ + Pyruvate → Acetyl-CoA + CO2 + NADH | cytosol | 2.3.1.12 | (WP_037560701.1 and WP_037560702.1 and WP_037561244.1) or (WP_037561244.1 and WP_037562995.1 and WP_037562997.1 and WP_037563659.1) | -
Pyruvate-ferredoxin oxidoreductase | CoA + Pyruvate + 2 Oxidized ferredoxin → Acetyl-CoA + CO2 + H+ + 2 Reduced ferredoxin | cytosol | 1.2.7.1, 1.2.7.11 | WP_037561711.1 | -
Glucose-1-phosphatase | D-Glucose 1-phosphate + H2O → D-Glucose + Phosphate | periplasm | 3.1.3.10 | WP_037562759.1 | -
Glucose 6 phosphate isomerase | Beta D glucose 6 phosphate ⇌ D-Fructose 6-phosphate | cytosol | 5.3.1.9 | WP_037562650.1 | -
Phosphofructokinase | ATP + D-Fructose 6-phosphate → ADP + D-Fructose 1,6-bisphosphate + H+ | cytosol | 2.7.1.11 | WP_037562396.1 | -
Fructose-bisphosphatase | D-Fructose 1,6-bisphosphate + H2O → D-Fructose 6-phosphate + Phosphate | cytosol | 3.1.3.11 | - | -
Glucose-6-phosphate isomerase | D-Glucose 6-phosphate ⇌ D-Fructose 6-phosphate | cytosol | 5.3.1.9 | WP_037562650.1 | -
Glycine-cleavage complex | NAD+ + Dihydrolipolprotein → H+ + NADH + Lipoylprotein | cytosol | 1.8.1.4 | WP_037561244.1 | -
Hexokinase (D-glucose:ATP) | ATP + D-Glucose → ADP + D-Glucose 6-phosphate + H+ | cytosol | 2.7.1.2 | WP_037561822.1 or WP_037562873.1 | -
PEPCK re | GTP + Oxaloacetate → CO2 + GDP + Phosphoenolpyruvate | cytosol | 4.1.1.32 | WP_037563575.1 | -
Phosphoglycerate mutase | D-Glycerate 2-phosphate ⇌ 3-Phospho-D-glycerate | cytosol | 5.4.2.12 | WP_037564517.1 or WP_052079718.1 or WP_081950179.1 | -
Phosphoglycerate kinase | 3-Phospho-D-glycerate + ATP ⇌ 3-Phospho-D-glyceroyl phosphate + ADP | cytosol | 2.7.2.3 | WP_037563446.1 | -
Triose-phosphate isomerase | Dihydroxyacetone phosphate ⇌ Glyceraldehyde 3-phosphate | cytosol | 5.3.1.1 | WP_037563429.1 or WP_037563446.1 | -
1,4-alpha-glucan branching enzyme (glycogen -> bglycogen) | Glycogen → Branching glycogen | cytosol | 2.4.1.18 | - | -
Glycogen phosphorylase | Branching glycogen + Phosphate → D-Glucose 1-phosphate | cytosol | 2.4.1.1 | WP_037564186.1 | -
Glucose-1-phosphate adenylyltransferase | ATP + D-Glucose 1-phosphate + H+ → ADPglucose + Diphosphate | cytosol | 2.7.7.27 | WP_037562759.1 or WP_037563778.1 | -
Glycogen synthase (ADPGlc) | ADPglucose → ADP + Glycogen + H+ | cytosol | 2.4.1.21 | WP_037561595.1 or WP_037562754.1 | -
Glycogen phosphorylase | Glycogen + Phosphate → D-Glucose 1-phosphate | cytosol | - | WP_037564186.1 or WP_037564896.1 | -